Pathway: Riboflavin metabolism - Streptomyces nojiriensis
KEGG pathway snf00740
Organism: Streptomyces nojiriensis (Prokaryotes > Bacteria > Actinomycetota > Streptomyces)
The steps and any description are KEGG's general ones. This genome's genes are matched to them by orthology.
Only part of this genome's gene assignments is listed here.
Class: Metabolism > Metabolism of cofactors and vitamins

[Riboflavin biosynthesis, plants and bacteria, GTP => riboflavin/FMN/FAD (module M00125, complete in this genome)]
(1) GTP => 2,5-Diamino-6-(5-phospho-D-ribosylamino)pyrimidin-4(3H)-one. GTP + 4 H2O <=> Formate + 2,5-Diamino-6-(5-phospho-D-ribosylamino)pyrimidin-4(3H)-one + 2 Orthophosphate (R00425, EC 3.5.4.25). Catalysed by 3,4-dihydroxy 2-butanone 4-phosphate synthase / GTP cyclohydrolase II: ribBA (JYK04_02064).
(2) 2,5-Diamino-6-(5-phospho-D-ribosylamino)pyrimidin-4(3H)-one => 5-Amino-6-(5'-phosphoribosylamino)uracil. 2,5-Diamino-6-(5-phospho-D-ribosylamino)pyrimidin-4(3H)-one + H2O <=> 5-Amino-6-(5'-phosphoribosylamino)uracil + Ammonia (R03459, EC 3.5.4.26). Catalysed by diaminohydroxyphosphoribosylaminopyrimidine deaminase / 5-amino-6-(5-phosphoribosylamino)uracil reductase: ribD_1 (JYK04_02067).
(3) 5-Amino-6-(5'-phosphoribosylamino)uracil => 5-Amino-6-(5'-phospho-D-ribitylamino)uracil. 5-Amino-6-(5'-phospho-D-ribitylamino)uracil + NADP+ <=> 5-Amino-6-(5'-phosphoribosylamino)uracil + NADPH + H+ (R03458, EC 1.1.1.193). Catalysed by diaminohydroxyphosphoribosylaminopyrimidine deaminase / 5-amino-6-(5-phosphoribosylamino)uracil reductase: ribD_1.
(4) 5-Amino-6-(5'-phospho-D-ribitylamino)uracil => 5-Amino-6-(1-D-ribitylamino)uracil. 5-Amino-6-(5'-phospho-D-ribitylamino)uracil + H2O <=> 5-Amino-6-(1-D-ribitylamino)uracil + Orthophosphate (R07280, EC 3.1.3.104). Catalysed by FMN hydrolase / 5-amino-6-(5-phospho-D-ribitylamino)uracil phosphatase: gph_3 (JYK04_05661).
(5) New starting compound: D-Ribulose 5-phosphate => L-3,4-Dihydroxybutan-2-one 4-phosphate. D-Ribulose 5-phosphate <=> L-3,4-Dihydroxybutan-2-one 4-phosphate + Formate (R07281, EC 4.1.99.12). Catalysed by 3,4-dihydroxy 2-butanone 4-phosphate synthase / GTP cyclohydrolase II: ribBA.
(6) 5-Amino-6-(1-D-ribitylamino)uracil + L-3,4-Dihydroxybutan-2-one 4-phosphate => 6,7-Dimethyl-8-(D-ribityl)lumazine. 5-Amino-6-(1-D-ribitylamino)uracil + L-3,4-Dihydroxybutan-2-one 4-phosphate <=> 6,7-Dimethyl-8-(D-ribityl)lumazine + 2 H2O + Orthophosphate (R04457, EC 2.5.1.78). Catalysed by 6,7-dimethyl-8-ribityllumazine synthase: ribH (JYK04_02063).
(7) 6,7-Dimethyl-8-(D-ribityl)lumazine => Riboflavin. 2 6,7-Dimethyl-8-(D-ribityl)lumazine <=> Riboflavin + 5-Amino-6-(1-D-ribitylamino)uracil (R00066, EC 2.5.1.9). Catalysed by riboflavin synthase: ribE (JYK04_02066).
(8) Riboflavin => FMN. ATP + Riboflavin <=> ADP + FMN (R00549, EC 2.7.1.26). Catalysed by riboflavin kinase / FMN adenylyltransferase: ribF (JYK04_06121).
(9) FMN => FAD. ATP + FMN <=> Diphosphate + FAD (R00161, EC 2.7.7.2). Catalysed by riboflavin kinase / FMN adenylyltransferase: ribF.

[Further reactions]
* FMN => Riboflavin. FMN + H2O <=> Riboflavin + Orthophosphate (R00548, EC 3.1.3.102). Catalysed by FMN hydrolase / 5-amino-6-(5-phospho-D-ribitylamino)uracil phosphatase: gph_3.
* Dimethylallyl phosphate + Reduced FMN => Prenylated FMNH2. Dimethylallyl phosphate + Reduced FMN <=> Prenylated FMNH2 + Orthophosphate (R11225, EC 2.5.1.129). Catalysed by flavin prenyltransferase: ubiX (JYK04_04968).
* FMN => Reduced FMN. Reduced FMN + NADP+ <=> FMN + NADPH + H+ (R05706, EC 1.5.1.38). Catalysed by FMN reductase: msuE (JYK04_00190), JYK04_04773, ssuE (JYK04_06324).

[Modules complete in this genome]
* Riboflavin biosynthesis, plants and bacteria, GTP => riboflavin/FMN/FAD (M00125)
